Organism: Fragaria vesca
Source: MapMan bin assignment (PLAZA 5.0)

Genes assigned to this bin (2):
- FvH4_6g01260
- FvH4_5g38930

MapMan bin: RNA processing > pre-mRNA splicing > U12-type-intron-specific minor spliceosome > U11 small nuclear ribonucleoprotein particle (snRNP) > protein factor (U11-48K)
Identifier: 16.2.4.1.2
Parent bin: RNA processing > pre-mRNA splicing > U12-type-intron-specific minor spliceosome > U11 small nuclear ribonucleoprotein particle (snRNP)
